Organism: Gallaecimonas pentaromativorans. Proteins placed by automatic annotation (unreviewed entries).

Sub-pathway: 2-hydroxy-3-oxobutyl phosphate from D-ribulose 5-phosphate
Step 1 of 1: 3,4-dihydroxy-2-butanone-4-phosphate synthase (EC 4.1.99.12). Genes: ribB (EDC28_11525, A0A3N1P1T9), ribB (EDC28_103419, A0A3N1PJN9)
  D-ribulose 5-phosphate = (2S)-2-hydroxy-3-oxobutyl phosphate + formate + H(+) [RHEA:18457]

Sub-pathway: 5-amino-6-(D-ribitylamino)uracil from GTP
Step 1 of 4: GTP cyclohydrolase II (EC 3.5.4.25). Genes: ribA (EDC28_106290, A0A3N1PE20)
  GTP + 4 H2O = 2,5-diamino-6-hydroxy-4-(5-phosphoribosylamino)-pyrimidine + formate + 2 phosphate + 3 H(+) [RHEA:23704]
Step 2 of 4: diaminohydroxyphosphoribosylaminopyrimidine deaminase (EC 3.5.4.26); 5-amino-6-(5-phosphoribosylamino)uracil reductase (EC 1.1.1.193). Genes: EDC28_11523 (A0A3N1NG05)
  2,5-diamino-6-hydroxy-4-(5-phosphoribosylamino)-pyrimidine + H2O + H(+) = 5-amino-6-(5-phospho-D-ribosylamino)uracil + NH4(+) [RHEA:21868]
  5-amino-6-(5-phospho-D-ribitylamino)uracil + NADP(+) = 5-amino-6-(5-phospho-D-ribosylamino)uracil + NADPH + H(+) [RHEA:17845]

Sub-pathway: riboflavin from 2-hydroxy-3-oxobutyl phosphate and 5-amino-6-(D-ribitylamino)uracil
Step 1 of 2: 6,7-dimethyl-8-ribityllumazine synthase (EC 2.5.1.78). Genes: ribH (EDC28_11526, A0A3N1NV60)
  (2S)-2-hydroxy-3-oxobutyl phosphate + 5-amino-6-(D-ribitylamino)uracil = 6,7-dimethyl-8-(1-D-ribityl)lumazine + phosphate + 2 H2O + H(+) [RHEA:26152]

Pathway: riboflavin biosynthesis (cofactor biosynthesis) in Gallaecimonas pentaromativorans.
